Pathway: Thiamine metabolism - Flagellimonas marinaquae
KEGG pathway maqi00730
Organism: Flagellimonas marinaquae (Prokaryotes > Bacteria > Bacteroidota > Flagellimonas)
The steps and any description are KEGG's general ones. This genome's genes are matched to them by orthology.
Class: Metabolism > Metabolism of cofactors and vitamins

[Thiamine salvage pathway, HMP/HET => TMP (module M00899, complete in this genome)]
Step 1: 5-(2-Hydroxyethyl)-4-methylthiazole => 4-Methyl-5-(2-phosphooxyethyl)thiazole. ATP + 5-(2-Hydroxyethyl)-4-methylthiazole <=> ADP + 4-Methyl-5-(2-phosphooxyethyl)thiazole (R04448, EC 2.7.1.50). Catalysed by hydroxyethylthiazole kinase: thiM (LDL77_05510).
Step 2: New starting compound: 4-Amino-5-hydroxymethyl-2-methylpyrimidine => 4-Amino-2-methyl-5-(phosphooxymethyl)pyrimidine. ATP + 4-Amino-5-hydroxymethyl-2-methylpyrimidine <=> ADP + 4-Amino-2-methyl-5-(phosphooxymethyl)pyrimidine (R03471, EC 2.7.1.49). Catalysed by hydroxymethylpyrimidine/phosphomethylpyrimidine kinase: thiD (LDL77_05520).
Step 3: 4-Amino-2-methyl-5-(phosphooxymethyl)pyrimidine => 4-Amino-5-hydroxymethyl-2-methylpyrimidine diphosphate. ATP + 4-Amino-2-methyl-5-(phosphooxymethyl)pyrimidine <=> ADP + 4-Amino-5-hydroxymethyl-2-methylpyrimidine diphosphate (R04509, EC 2.7.4.7). Catalysed by hydroxymethylpyrimidine/phosphomethylpyrimidine kinase: thiD.
Step 4: 4-Amino-5-hydroxymethyl-2-methylpyrimidine diphosphate + 4-Methyl-5-(2-phosphooxyethyl)thiazole => Thiamin monophosphate. 4-Amino-5-hydroxymethyl-2-methylpyrimidine diphosphate + 4-Methyl-5-(2-phosphooxyethyl)thiazole <=> Diphosphate + Thiamin monophosphate (R03223, EC 2.5.1.3). Catalysed by thiamine-phosphate pyrophosphorylase: thiE (LDL77_05515).

[Thiamine biosynthesis, archaea, AIR (+ NAD+) => TMP/TPP (module M00896, partly present)]
Step 1: Glycine + NAD+ => ADP-5-ethyl-4-methylthiazole-2-carboxylate. Reaction R12026. No gene is listed for this step.
Step 2: ADP-5-ethyl-4-methylthiazole-2-carboxylate => 2-(2-Carboxy-4-methylthiazol-5-yl)ethyl phosphate. Reaction R10711. No gene is listed for this step.
Step 3: New starting compound: Aminoimidazole ribotide => 4-Amino-2-methyl-5-(phosphooxymethyl)pyrimidine. Reaction R03472. No gene is listed for this step.
Step 4: 4-Amino-2-methyl-5-(phosphooxymethyl)pyrimidine => 4-Amino-5-hydroxymethyl-2-methylpyrimidine diphosphate. Reaction R04509 (thiD), as in step 3 of module M00899.
Step 5: 4-Amino-5-hydroxymethyl-2-methylpyrimidine diphosphate + 2-(2-Carboxy-4-methylthiazol-5-yl)ethyl phosphate => Thiamin monophosphate. 4-Amino-5-hydroxymethyl-2-methylpyrimidine diphosphate + 2-(2-Carboxy-4-methylthiazol-5-yl)ethyl phosphate <=> Thiamin monophosphate + Diphosphate + CO2 (R10712, EC 2.5.1.3). Catalysed by thiamine-phosphate pyrophosphorylase: thiE.
Step 6: Thiamin monophosphate => Thiamin diphosphate. ATP + Thiamin monophosphate <=> ADP + Thiamin diphosphate (R00617, EC 2.7.4.16). Catalysed by thiamine-monophosphate kinase: thiL (LDL77_09480).

[Further reactions]
* Thiamin monophosphate => Thiamine. Thiamin monophosphate + H2O <=> Thiamine + Orthophosphate (R02135, EC 3.1.3.1, 3.1.3.100). Catalysed by alkaline phosphatase: LDL77_13800, LDL77_13805; ribosome biogenesis GTPase / thiamine phosphate phosphatase: rsgA (LDL77_12525).
* Thiamin diphosphate => Thiamin monophosphate. Thiamin diphosphate + H2O <=> Thiamin monophosphate + Orthophosphate (R00615, EC 3.6.1.-). Catalysed by ribosome biogenesis GTPase / thiamine phosphate phosphatase: rsgA.
* Thiamin diphosphate => Thiamin triphosphate. Thiamin diphosphate + ADP <=> Thiamin triphosphate + AMP (R11319, EC 2.7.4.3). Catalysed by adenylate kinase: LDL77_05280.
* Thiamine => 4-Amino-5-hydroxymethyl-2-methylpyrimidine + 5-(2-Hydroxyethyl)-4-methylthiazole. Thiamine + H2O <=> 4-Amino-5-hydroxymethyl-2-methylpyrimidine + 5-(2-Hydroxyethyl)-4-methylthiazole + H+ (R02133, EC 3.5.99.2). Catalysed by thiaminase (transcriptional activator TenA): tenA (LDL77_05525).
* 4-Amino-5-aminomethyl-2-methylpyrimidine => 4-Amino-5-hydroxymethyl-2-methylpyrimidine. 4-Amino-5-aminomethyl-2-methylpyrimidine + H2O <=> 4-Amino-5-hydroxymethyl-2-methylpyrimidine + Ammonia (R09993, EC 3.5.99.2). Catalysed by thiaminase (transcriptional activator TenA): tenA.
* D-Glyceraldehyde 3-phosphate + Pyruvate => 1-Deoxy-D-xylulose 5-phosphate. Pyruvate + D-Glyceraldehyde 3-phosphate <=> 1-Deoxy-D-xylulose 5-phosphate + CO2 (R05636, EC 2.2.1.7). Catalysed by 1-deoxy-D-xylulose-5-phosphate synthase: LDL77_09895.
* [Enzyme]-cysteine + L-Cysteine => [Enzyme]-S-sulfanylcysteine. [Enzyme]-cysteine + L-Cysteine <=> [Enzyme]-S-sulfanylcysteine + L-Alanine (R07460, EC 2.8.1.7). Catalysed by cysteine desulfurase: LDL77_03115, LDL77_19405.

[Modules complete in this genome]
* Thiamine salvage pathway, HMP/HET => TMP (M00899)
